External stimuli response > virus > tobamovirus multiplication > small GTPase (ARL8)
Capsicum annuum, MapMan bin assignment (PLAZA 5.0)

Identifier: 26.11.2.4
Parent bin: External stimuli response > virus > tobamovirus multiplication

Genes assigned to this bin (4):
- CAN.G222.38
- CAN.G1075.40
- CAN.G775.8
- CAN.G278.16
